ethanol degradation III in Minicystis rosea
Subsystem of Minicystis-rosea (paromita98/RECONSTRUCTION-OF-GENOME-SCALE-METABOLIC-MODEL), a genome-scale metabolic model of Minicystis rosea. It holds 26 reactions and 11 genes.

1. 2,5-dioxopentanoate:NADP+ 5-oxidoreductase (rxn00196_c0), EC 1.2.1.3, 1.1.1.70
   H2O + NADP + 2,5-Dioxopentanoate <=> 2 H+ + 2-Oxoglutarate + NADPH  (cytosol)
   Genes: NZ_CP016211_1_13020387_13018873 or NZ_CP016211_1_14442815_14441388 or NZ_CP016211_1_15517313_15515907 or NZ_CP016211_1_2847230_2848525 or NZ_CP016211_1_6107594_6108952 or NZ_CP016211_1_6728941_6727532

2. Acetaldehyde:NAD+ oxidoreductase (rxn00506_c0), EC 1.2.1.3, 1.1.1.70
   H2O + NAD + Acetaldehyde => 2 H+ + NADH + Acetate  (cytosol)
   Genes: NZ_CP016211_1_13020387_13018873 or NZ_CP016211_1_15517313_15515907 or NZ_CP016211_1_2847230_2848525 or NZ_CP016211_1_6107594_6108952 or NZ_CP016211_1_6728941_6727532

3. Acetate:CoA ligase (AMP-forming) (rxn00175_c0), EC 6.2.1.1
   ATP + CoA + Acetate => H+ + AMP + PPi + Acetyl-CoA  (cytosol)
   Genes: NZ_CP016211_1_10889670_10887721 or NZ_CP016211_1_9541861_9543774

4. ATP:acetate adenylyltransferase (rxn00226_c0), EC 6.2.1.1
   ATP + Acetate => PPi + Acetyl adenylate  (cytosol)
   Genes: NZ_CP016211_1_10889670_10887721 or NZ_CP016211_1_9541861_9543774

5. acetyl adenylate:CoA acetyltransferase (rxn00176_c0), EC 6.2.1.1
   CoA + Acetyl adenylate => H+ + AMP + Acetyl-CoA  (cytosol)
   Genes: NZ_CP016211_1_10889670_10887721 or NZ_CP016211_1_9541861_9543774

6. 3-aminopropanal:NAD+ oxidoreductase (rxn00653_c0), EC 1.2.1.3, 1.1.1.70
   2 H+ + NADH + beta-Alanine <=> H2O + NAD + 3-Aminopropanal  (cytosol)
   Genes: NZ_CP016211_1_13020387_13018873 or NZ_CP016211_1_14442815_14441388 or NZ_CP016211_1_15517313_15515907 or NZ_CP016211_1_2847230_2848525 or NZ_CP016211_1_6107594_6108952 or NZ_CP016211_1_6728941_6727532

7. D-Glyceraldehyde:NAD+ oxidoreductase (rxn01286_c0), EC 1.2.1.3, 1.1.1.70
   H2O + NAD + D-Glyceraldehyde => 2 H+ + NADH + Glycerate  (cytosol)
   Genes: NZ_CP016211_1_13020387_13018873 or NZ_CP016211_1_15517313_15515907 or NZ_CP016211_1_2847230_2848525 or NZ_CP016211_1_6107594_6108952 or NZ_CP016211_1_6728941_6727532

8. 4-Aminobutyraldehyde:NAD+ oxidoreductase (rxn01459_c0), EC 1.2.1.3, 1.1.1.70
   H2O + NADP + 4-Aminobutanal => 2 H+ + NADPH + GABA  (cytosol)
   Genes: NZ_CP016211_1_13020387_13018873 or NZ_CP016211_1_15517313_15515907 or NZ_CP016211_1_2847230_2848525 or NZ_CP016211_1_6107594_6108952 or NZ_CP016211_1_6728941_6727532

9. 4-aminobutanal:NAD+ 1-oxidoreductase (rxn01851_c0), EC 1.2.1.3, 1.1.1.70
   H2O + NAD + 4-Aminobutanal => 2 H+ + NADH + GABA  (cytosol)
   Genes: NZ_CP016211_1_13020387_13018873 or NZ_CP016211_1_14442815_14441388 or NZ_CP016211_1_15517313_15515907 or NZ_CP016211_1_2847230_2848525 or NZ_CP016211_1_6107594_6108952 or NZ_CP016211_1_6728941_6727532

10. Indole-3-acetaldehyde:NAD+ oxidoreductase (rxn01937_c0), EC 1.2.1.3, 1.1.1.70
   H2O + NAD + Indoleacetaldehyde <=> 2 H+ + NADH + Indoleacetate  (cytosol)
   Genes: NZ_CP016211_1_13020387_13018873 or NZ_CP016211_1_15517313_15515907 or NZ_CP016211_1_2847230_2848525 or NZ_CP016211_1_6107594_6108952 or NZ_CP016211_1_6728941_6727532

11. 2-Propyn-1-al:NAD+ oxidoreductase (rxn02106_c0), EC 1.2.1.3, 1.1.1.70
   H2O + NAD + 2-Propyn-1-al <=> 2 H+ + NADH + Propynoate  (cytosol)
   Genes: NZ_CP016211_1_13020387_13018873 or NZ_CP016211_1_15517313_15515907 or NZ_CP016211_1_2847230_2848525 or NZ_CP016211_1_6107594_6108952 or NZ_CP016211_1_6728941_6727532

12. D-Glucuronolactone:NAD+ oxidoreductase (rxn02122_c0), EC 1.2.1.3, 1.1.1.70
   2 H2O + NAD + Glucurone => 3 H+ + NADH + D-Glucarate  (cytosol)
   Genes: NZ_CP016211_1_13020387_13018873 or NZ_CP016211_1_15517313_15515907 or NZ_CP016211_1_2847230_2848525 or NZ_CP016211_1_6107594_6108952 or NZ_CP016211_1_6728941_6727532

13. 4-Trimethylammoniobutanal:NAD+ 1-oxidoreductase (rxn02350_c0), EC 1.2.1.3, 1.1.1.70
   H2O + NAD + 4-Trimethylammoniobutanal <=> 2 H+ + NADH + gamma-butyrobetaine  (cytosol)
   Genes: NZ_CP016211_1_13020387_13018873 or NZ_CP016211_1_14442815_14441388 or NZ_CP016211_1_15517310_15515874 or NZ_CP016211_1_2847230_2848525 or NZ_CP016211_1_3995196_3993784 or NZ_CP016211_1_6107579_6108919 or NZ_CP016211_1_6728941_6727532

14. 3,4-Dihydroxyphenylacetaldehyde:NAD+ oxidoreductase (rxn02364_c0), EC 1.2.1.3, 1.1.1.70
   H2O + NAD + Protocatechuatealdehyde <=> 2 H+ + NADH + Homoprotocatechuate  (cytosol)
   Genes: NZ_CP016211_1_13020387_13018873 or NZ_CP016211_1_15517313_15515907 or NZ_CP016211_1_2847230_2848525 or NZ_CP016211_1_6107594_6108952 or NZ_CP016211_1_6728941_6727532

15. (S)-Methylmalonate semialdehyde:NAD+ oxidoreductase (rxn02729_c0), EC 1.2.1.3, 1.1.1.70
   H2O + NAD + 3-Oxo-2-methylpropanoate <=> 2 H+ + NADH + Methylmalonate  (cytosol)
   Genes: NZ_CP016211_1_13020387_13018873 or NZ_CP016211_1_15517313_15515907 or NZ_CP016211_1_2847230_2848525 or NZ_CP016211_1_6107594_6108952 or NZ_CP016211_1_6728941_6727532

16. Imidazole acetaldehyde:NAD+ oxidoreductase (rxn02853_c0), EC 1.2.1.3, 1.1.1.70
   H2O + NAD + Imidazole acetaldehyde <=> 2 H+ + NADH + 4-Imidazoleacetate  (cytosol)
   Genes: NZ_CP016211_1_13020387_13018873 or NZ_CP016211_1_15517313_15515907 or NZ_CP016211_1_2847230_2848525 or NZ_CP016211_1_6107594_6108952 or NZ_CP016211_1_6728941_6727532

17. 3alpha,7alpha-Dihydroxy-5beta-cholestan-26-al:NAD+ oxidoreductase (rxn03106_c0), EC 1.2.1.3, 1.1.1.70
   H2O + NAD + 3alpha,7alpha-Dihydroxy-5beta-cholestan-26-al <=> 2 H+ + NADH + 3alpha,7alpha-Dihydroxy-5beta-cholestanate  (cytosol)
   Genes: NZ_CP016211_1_13020387_13018873 or NZ_CP016211_1_15517313_15515907 or NZ_CP016211_1_2847230_2848525 or NZ_CP016211_1_6107594_6108952 or NZ_CP016211_1_6728941_6727532

18. 3,4-Dihydroxymandelaldehyde:NAD+ oxidoreductase (rxn03335_c0), EC 1.2.1.3, 1.1.1.70
   H2O + NAD + 3,4-Dihydroxymandelaldehyde <=> 2 H+ + NADH + Dihydroxymandelic acid  (cytosol)
   Genes: NZ_CP016211_1_13020387_13018873 or NZ_CP016211_1_15517313_15515907 or NZ_CP016211_1_2847230_2848525 or NZ_CP016211_1_6107594_6108952 or NZ_CP016211_1_6728941_6727532

19. 3-Methoxy-4-hydroxyphenylglycolaldehyde:NAD+ oxidoreductase (rxn03343_c0), EC 1.2.1.3, 1.1.1.70
   H2O + NAD + 3-Methoxy-4-hydroxyphenylglycolaldehyde <=> 2 H+ + NADH + Vanillylmandelic acid  (cytosol)
   Genes: NZ_CP016211_1_13020387_13018873 or NZ_CP016211_1_15517313_15515907 or NZ_CP016211_1_2847230_2848525 or NZ_CP016211_1_6107594_6108952 or NZ_CP016211_1_6728941_6727532

20. 5-Hydroxyindoleacetaldehyde:NAD+ oxidoreductase (rxn03354_c0), EC 1.2.1.3, 1.1.1.70
   H2O + NAD + 5-Hydroxyindoleacetaldehyde <=> 2 H+ + NADH + 5-Hydroxyindoleacetate  (cytosol)
   Genes: NZ_CP016211_1_13020387_13018873 or NZ_CP016211_1_15517313_15515907 or NZ_CP016211_1_2847230_2848525 or NZ_CP016211_1_6107594_6108952 or NZ_CP016211_1_6728941_6727532

21. N4-Acetylaminobutanal:NAD+ oxidoreductase (rxn03423_c0), EC 1.2.1.3, 1.1.1.70
   H2O + NAD + N4-Acetylaminobutanal <=> 2 H+ + NADH + 4-Acetamidobutanoate  (cytosol)
   Genes: NZ_CP016211_1_13020387_13018873 or NZ_CP016211_1_15517313_15515907 or NZ_CP016211_1_2847230_2848525 or NZ_CP016211_1_6107594_6108952 or NZ_CP016211_1_6728941_6727532

22. Chloroacetaldehyde:NAD+ oxidoreductase (rxn03598_c0), EC 1.2.1.3, 1.1.1.70
   H2O + NAD + 2-Chloroethanal <=> 2 H+ + NADH + Chloroacetic acid  (cytosol)
   Genes: NZ_CP016211_1_13020387_13018873 or NZ_CP016211_1_15517313_15515907 or NZ_CP016211_1_2847230_2848525 or NZ_CP016211_1_6107594_6108952 or NZ_CP016211_1_6728941_6727532

23. Aldehyde:NAD+ oxidoreductase (rxn04234_c0), EC 1.2.1.3, 1.1.1.70
   H2O + NAD + Perillaldehyde <=> 2 H+ + NADH + Perillic acid  (cytosol)
   Genes: NZ_CP016211_1_13020387_13018873 or NZ_CP016211_1_15517313_15515907 or NZ_CP016211_1_2847230_2848525 or NZ_CP016211_1_6107594_6108952 or NZ_CP016211_1_6728941_6727532

24. 1-octanal dehydrogenase (NAD+) (rxn09975_c0), EC 1.2.1.3, 1.1.1.70
   H2O + NAD + octanal <=> 2 H+ + NADH + octanoate  (cytosol)
   Genes: NZ_CP016211_1_13020387_13018873 or NZ_CP016211_1_15517313_15515907 or NZ_CP016211_1_2847230_2848525 or NZ_CP016211_1_6107594_6108952 or NZ_CP016211_1_6728941_6727532

25. fatty aldehyde dehydrogenase (rxn19124_c0), EC 1.2.1.3, 1.1.1.70
   H2O + NAD + 1-Octanal <=> 2 H+ + NADH + octanoate  (cytosol)
   Genes: NZ_CP016211_1_13020387_13018873 or NZ_CP016211_1_15517313_15515907 or NZ_CP016211_1_2847230_2848525 or NZ_CP016211_1_6107594_6108952 or NZ_CP016211_1_6728941_6727532

26. 3-Butyn-1-al:NAD+ oxidoreductase (rxn33160_c0), EC 1.2.1.3, 1.1.1.70
   H2O + NAD + 3-Butyn-1-al <=> 2 H+ + NADH + 3-Butynoate  (cytosol)
   Genes: NZ_CP016211_1_13020387_13018873 or NZ_CP016211_1_15517313_15515907 or NZ_CP016211_1_2847230_2848525 or NZ_CP016211_1_6107594_6108952 or NZ_CP016211_1_6728941_6727532

Genes: NZ_CP016211_1_10889670_10887721, NZ_CP016211_1_9541861_9543774, NZ_CP016211_1_13020387_13018873, NZ_CP016211_1_14442815_14441388, NZ_CP016211_1_15517313_15515907, NZ_CP016211_1_2847230_2848525, NZ_CP016211_1_6107594_6108952, NZ_CP016211_1_6728941_6727532, NZ_CP016211_1_15517310_15515874, NZ_CP016211_1_3995196_3993784, NZ_CP016211_1_6107579_6108919